# Coenzyme metabolism > iron-sulfur cluster assembly machineries > mitochondrial ISC system > assembly phase > NFS1 cysteine desulfurase component

Organism: Cyanidioschyzon merolae
Source: MapMan bin assignment (Mercator4 X4, Ensembl Plants 39)

Genes assigned to this bin (1):
- CYME_CMT234C (cysteine desulfurase IscS, mitochondrial precursor)

Identifier: 7.11.2.1.1
Parent bin: Coenzyme metabolism > iron-sulfur cluster assembly machineries > mitochondrial ISC system > assembly phase
